Lipids in Pseudonocardia acaciae DSM 45401
Subsystem of EMBL GEMs Pseudonocardia acaciae DSM 45401, a genome-scale metabolic model of Pseudonocardia acaciae DSM 45401. It holds 5 reactions and 4 genes.
The model file names no subsystems; reactions are grouped by the subsystem or pathway that their identifiers have in BiGG, VMH, KEGG or MetaCyc, so a group may be only a fragment of its pathway.

1. Acetyl CoA C acyltransferase  decanoyl CoA, EC 2.3.1.16
   Acetyl-CoA + Decanoyl CoA ⇌ 3-Oxododecanoyl-CoA + CoA  (cytosol)
   Genes: WP_028926758.1

2. Acetyl CoA C acyltransferase  dodecanoyl CoA
   Acetyl-CoA + Dodecanoyl CoA n C120CoA ⇌ 3-Oxotetradecanoyl-CoA + CoA  (cytosol)
   Genes: WP_028926758.1

3. Acyl CoA dehydrogenase  2 methylbutnoyl CoA, EC 1.3.99.2
   O2 + 2 2-Methylbutanoyl-CoA → 2 H2O + 2 Trans-2-Methylbut-2-enoyl-CoA  (cytosol)
   Genes: WP_028924025.1 or WP_028924567.1

4. Acyl CoA dehydrogenase  decanoyl CoA, EC 1.1.1, 1.3.99.3
   NAD+ + Decanoyl CoA ⇌ Trans-Dec-2-enoyl-CoA + H+ + NADH  (cytosol)
   Genes: WP_028924567.1 or WP_028925924.1

5. Acyl CoA dehydrogenase  dodecanoyl CoA
   NAD+ + Dodecanoyl CoA n C120CoA ⇌ H+ + NADH + Trans Dodec 2 enoyl CoA  (cytosol)
   Genes: WP_028924567.1 or WP_028925924.1

Genes: WP_028926758.1, WP_028924025.1, WP_028924567.1, WP_028925924.1